A KEGG organism pathway
Organism: Deinococcus aquaticus (Prokaryotes > Bacteria > Deinococcota > Deinococcus)
The steps and any description are KEGG's general ones. This genome's genes are matched to them by orthology.

[Reaction sequence 1]
1) Uracil <=> 5,6-Dihydrouracil. 5,6-Dihydrouracil + NAD+ <=> Uracil + NADH + H+ (R00977, EC 1.3.1.1). Catalysed by dihydropyrimidine dehydrogenase (NAD+) subunit PreT: M8445_15470; dihydropyrimidine dehydrogenase (NAD+) subunit PreA: preA (M8445_15465).
2) 5,6-Dihydrouracil <=> 3-Ureidopropionate. 5,6-Dihydrouracil + H2O <=> 3-Ureidopropionate (R02269, EC 3.5.2.2). Catalysed by dihydropyrimidinase: hydA (M8445_15455).
3) 3-Ureidopropionate <=> beta-Alanine. 3-Ureidopropionate + H2O <=> beta-Alanine + CO2 + Ammonia (R00905, EC 3.5.1.6). Catalysed by beta-ureidopropionase / N-carbamoyl-L-amino-acid hydrolase: M8445_15430.
4) New starting compound: Thymine => (R)-5,6-Dihydrothymine. (R)-5,6-Dihydrothymine + NAD+ <=> Thymine + NADH + H+ (R11026, EC 1.3.1.1). Catalysed by dihydropyrimidine dehydrogenase (NAD+) subunit PreT: M8445_15470; dihydropyrimidine dehydrogenase (NAD+) subunit PreA: preA.
5) (R)-5,6-Dihydrothymine => (R)-3-Ureidoisobutyrate. (R)-5,6-Dihydrothymine + H2O <=> (R)-3-Ureidoisobutyrate (R03055, EC 3.5.2.2). Catalysed by dihydropyrimidinase: hydA.
6) (R)-3-Ureidoisobutyrate => (R)-3-Amino-2-methylpropanoate. (R)-3-Ureidoisobutyrate + H2O <=> (R)-3-Amino-2-methylpropanoate + CO2 + Ammonia (R04666, EC 3.5.1.6). Catalysed by beta-ureidopropionase / N-carbamoyl-L-amino-acid hydrolase: M8445_15430.

[Further reactions]
  3-Oxopropanoate => Acetyl-CoA. 3-Oxopropanoate + CoA + NAD+ <=> Acetyl-CoA + CO2 + NADH + H+ (R00705, EC 1.2.1.18, 1.2.1.27). Catalysed by malonate-semialdehyde dehydrogenase (acetylating) / methylmalonate-semialdehyde dehydrogenase: M8445_15415.
  3-Oxopropanoate => Acetyl-CoA. 3-Oxopropanoate + CoA + NADP+ <=> Acetyl-CoA + CO2 + NADPH + H+ (R00706, EC 1.2.1.18). Catalysed by malonate-semialdehyde dehydrogenase (acetylating) / methylmalonate-semialdehyde dehydrogenase: M8445_15415.
  beta-Alanine <=> 3-Oxopropanoate. beta-Alanine + 2-Oxoglutarate <=> 3-Oxopropanoate + L-Glutamate (R00908, EC 2.6.1.19, 2.6.1.55). Catalysed by 4-aminobutyrate aminotransferase: M8445_09455; taurine---2-oxoglutarate transaminase: M8445_15420.
  beta-Alanine => Pantothenate. ATP + (R)-Pantoate + beta-Alanine <=> AMP + Diphosphate + Pantothenate (R02473, EC 6.3.2.1). Catalysed by pantoate--beta-alanine ligase: panC (M8445_14635).
  L-Aspartate => beta-Alanine. L-Aspartate <=> beta-Alanine + CO2 (R00489, EC 4.1.1.11). Catalysed by aspartate 1-decarboxylase: M8445_00220.
  3-Aminopropanal => beta-Alanine. 3-Aminopropanal + NAD+ + H2O <=> beta-Alanine + NADH + H+ (R00904, EC 1.2.1.3). Catalysed by aldehyde dehydrogenase (NAD+): M8445_07205.
  4-Aminobutyraldehyde => 4-Aminobutanoate. 4-Aminobutyraldehyde + NAD+ + H2O <=> 4-Aminobutanoate + NADH + H+ (R02549, EC 1.2.1.3). Catalysed by aldehyde dehydrogenase (NAD+): M8445_07205.

The pathway described above: beta-Alanine metabolism - Deinococcus aquaticus
KEGG pathway daqu00410
Class: Metabolism > Metabolism of other amino acids

[Modules complete in this genome]
  Pyrimidine degradation, uracil => beta-alanine, thymine => 3-aminoisobutanoate (M00046)
